Nitrate reduction (denitrification) in Pseudomonas thivervalensis

Class: Nitrogen metabolism. Proteins placed by automatic annotation (unreviewed entries).

Sub-pathway: dinitrogen from nitrate
Step 4 of 4: nitrous-oxide reductase (EC 1.7.2.4). Genes: nosZ (CEQ51_06690, A0A2Z4ZPF6)
  N2 + 2 Fe(III)-[cytochrome c] + H2O = nitrous oxide + 2 Fe(II)-[cytochrome c] + 2 H(+) [RHEA:43108]
